Sulfur relay system - Actinokineospora auranticolor
KEGG pathway aaur04122
Organism: Actinokineospora auranticolor (Prokaryotes > Bacteria > Actinomycetota > Actinokineospora)
Projected from a reference pathway through KEGG orthologs, so not all of it need apply to this organism.
Only part of this genome's gene assignments is listed here.
Class: Genetic Information Processing > Folding, sorting and degradation

Interactions and regulation (reference wiring, genes placed by orthology)
Key: -> activation, -| inhibition, => induced expression, =| repressed expression, --- binding, -+- dissociation, ..> indirect effect, -/- lost interaction, ... state change.
V5P93_001684 [moaD] --- moeZ
V5P93_001662 [iscS] -> moeZ

Genes
mnmA (V5P93_001663): tRNA-uridine 2-sulfurtransferase [K00566; EC 2.8.1.13]
thiS (V5P93_000524): sulfur carrier protein [K03154]
V5P93_001684: MoaD/ThiS family protein [K03636]
moaC (V5P93_000587): cyclic pyranopterin monophosphate synthase [K03637; EC 4.6.1.17]
moaA (V5P93_000592): GTP 3',8-cyclase [K03639; EC 4.1.99.22]
V5P93_001662: cysteine desulfurase family protein [K04487; EC 2.8.1.7]
moeZ (V5P93_001044): sulfur-carrier protein adenylyltransferase/sulfurtransferase [K21147; EC 2.7.7.80, 2.7.7.-, 2.8.1.11, 2.8.1.-]
